# Elf4
Organism: Rattus norvegicus (translated from human by orthology)
Evidence: text mining, prediction, high-throughput screens or automatic expansion of pathway diagrams; not curated as such by hand
Identifier: D3ZWM8

Text-mined or predicted regulation:
A6JW94 acts on Elf4 [Sparser; PMID 20144759]
Elf4 induces transcription of Elf4 [ExTRI; PMID 22158964, 24259505]
Transcription factors without a cited paper, each regulates transcription of Elf4: A0A0G2JSI8 [RegNetwork, TRED, DoRothEA confidence D]; A0A0G2JXN7 [ARACNe-GTEx, HOCOMOCO, ReMap, DoRothEA confidence B]; A0A8I5ZMQ8, A6IHU9, Ets1, Foxa1, Gata2, Gata3, Hnf4a, Tal1, Tfap2c [PAZAR, DoRothEA confidence D]; A0A8I5ZY95, Atf7, Crem, E2f6, Ebf1, F7EYG9, Klf1, Klf6, Lyl1, Maf, Max, Maz, Mynn, Neurod1, Nfe2, Nfe2l2, Nfkb2, Nr2f1, Relb, Runx1, Tfdp1, Thap1, Zeb2, Zfp318, Znf24 [ReMap, DoRothEA confidence D]; A6IHA5 [JASPAR, ReMap, DoRothEA confidence C]; A6KC47, Spi1 [ARACNe-GTEx, PAZAR, DoRothEA confidence D]; Fli1, Ikzf1, Irf1, Nfkb1, Tcf3 [ARACNe-GTEx, ReMap, DoRothEA confidence C]; Rara [ARACNe-GTEx, RegNetwork, TRED, DoRothEA confidence D]